Organism: Trochodendron aralioides
Source: MapMan bin assignment (PLAZA 5.0)

Genes assigned to this bin (2):
- TAR362G1148
- TAR633G1267

MapMan bin: Protein homeostasis > ubiquitin-proteasome system > N-degron pathways > Arg/N-degron pathway > N-terminal modification > Nt-asparagine amidase (NTAN)
Identifier: 19.2.1.2.1.4
Parent bin: Protein homeostasis > ubiquitin-proteasome system > N-degron pathways > Arg/N-degron pathway > N-terminal modification
